Organism: Perkinsus chesapeaki. Proteins placed by automatic annotation (unreviewed entries).

Sub-pathway: (R)-pantoate from 3-methyl-2-oxobutanoate
Step 1 of 2: 3-methyl-2-oxobutanoate hydroxymethyltransferase (EC 2.1.2.11). Genes: FOL47_009438 (A0A7J6L871)
  (6R)-5,10-methylene-5,6,7,8-tetrahydrofolate + 3-methyl-2-oxobutanoate + H2O = 2-dehydropantoate + (6S)-5,6,7,8-tetrahydrofolate [RHEA:11824]

Sub-pathway: (R)-pantothenate from (R)-pantoate and beta-alanine
Step 1 of 1: pantoate--beta-alanine ligase (AMP-forming) (EC 6.3.2.1). Genes: FOL47_007700 (A0A7J6LJW0)
  (R)-pantoate + beta-alanine + ATP = (R)-pantothenate + AMP + diphosphate + H(+) [RHEA:10912]

Pathway: (R)-pantothenate biosynthesis (cofactor biosynthesis) in Perkinsus chesapeaki.
